A KEGG organism pathway
Organism: Tolypothrix sp. PCC 7910 (Prokaryotes > Bacteria > Cyanobacteriota > Tolypothrix)
Genes are placed on KEGG's reference pathway by orthology. The organism may not use every step.

[Reaction sequence 1]
(1) GTP => 2,5-Diamino-6-(5-phospho-D-ribosylamino)pyrimidin-4(3H)-one. GTP + 4 H2O <=> Formate + 2,5-Diamino-6-(5-phospho-D-ribosylamino)pyrimidin-4(3H)-one + 2 Orthophosphate (R00425, EC 3.5.4.25). Catalysed by 3,4-dihydroxy 2-butanone 4-phosphate synthase / GTP cyclohydrolase II: ribA (HCG51_23910).
(2) 2,5-Diamino-6-(5-phospho-D-ribosylamino)pyrimidin-4(3H)-one => 5-Amino-6-(5'-phosphoribosylamino)uracil. 2,5-Diamino-6-(5-phospho-D-ribosylamino)pyrimidin-4(3H)-one + H2O <=> 5-Amino-6-(5'-phosphoribosylamino)uracil + Ammonia (R03459, EC 3.5.4.26). Catalysed by diaminohydroxyphosphoribosylaminopyrimidine deaminase / 5-amino-6-(5-phosphoribosylamino)uracil reductase: ribD (HCG51_11895).
(3) 5-Amino-6-(5'-phosphoribosylamino)uracil => 5-Amino-6-(5'-phospho-D-ribitylamino)uracil. 5-Amino-6-(5'-phospho-D-ribitylamino)uracil + NADP+ <=> 5-Amino-6-(5'-phosphoribosylamino)uracil + NADPH + H+ (R03458, EC 1.1.1.193). Catalysed by diaminohydroxyphosphoribosylaminopyrimidine deaminase / 5-amino-6-(5-phosphoribosylamino)uracil reductase: ribD.
(4) 5-Amino-6-(5'-phospho-D-ribitylamino)uracil => 5-Amino-6-(1-D-ribitylamino)uracil. 5-Amino-6-(5'-phospho-D-ribitylamino)uracil + H2O <=> 5-Amino-6-(1-D-ribitylamino)uracil + Orthophosphate (R07280, EC 3.1.3.104). Catalysed by 5-amino-6-(5-phospho-D-ribitylamino)uracil phosphatase: HCG51_03575.
(5) New starting compound: D-Ribulose 5-phosphate => L-3,4-Dihydroxybutan-2-one 4-phosphate. D-Ribulose 5-phosphate <=> L-3,4-Dihydroxybutan-2-one 4-phosphate + Formate (R07281, EC 4.1.99.12). Catalysed by 3,4-dihydroxy 2-butanone 4-phosphate synthase / GTP cyclohydrolase II: ribA.
(6) 5-Amino-6-(1-D-ribitylamino)uracil + L-3,4-Dihydroxybutan-2-one 4-phosphate => 6,7-Dimethyl-8-(D-ribityl)lumazine. 5-Amino-6-(1-D-ribitylamino)uracil + L-3,4-Dihydroxybutan-2-one 4-phosphate <=> 6,7-Dimethyl-8-(D-ribityl)lumazine + 2 H2O + Orthophosphate (R04457, EC 2.5.1.78). Catalysed by 6,7-dimethyl-8-ribityllumazine synthase: HCG51_19330.
(7) 6,7-Dimethyl-8-(D-ribityl)lumazine => Riboflavin. 2 6,7-Dimethyl-8-(D-ribityl)lumazine <=> Riboflavin + 5-Amino-6-(1-D-ribitylamino)uracil (R00066, EC 2.5.1.9). Catalysed by riboflavin synthase: HCG51_17445.
(8) Riboflavin => FMN. ATP + Riboflavin <=> ADP + FMN (R00549, EC 2.7.1.26). Catalysed by riboflavin kinase / FMN adenylyltransferase: HCG51_07830.
(9) FMN => FAD. ATP + FMN <=> Diphosphate + FAD (R00161, EC 2.7.7.2). Catalysed by riboflavin kinase / FMN adenylyltransferase: HCG51_07830.

[Further reactions]
* Dimethylallyl phosphate + Reduced FMN => Prenylated FMNH2. Dimethylallyl phosphate + Reduced FMN <=> Prenylated FMNH2 + Orthophosphate (R11225, EC 2.5.1.129). Catalysed by flavin prenyltransferase: HCG51_22315.
* FMN => Reduced FMN. Reduced FMN + NADP+ <=> FMN + NADPH + H+ (R05706, EC 1.5.1.38). Catalysed by FMN reductase: ssuE (HCG51_03055).
* Dimethylallyl diphosphate => Dimethylallyl phosphate. Dimethylallyl diphosphate + H2O <=> Dimethylallyl phosphate + Orthophosphate (R12896, EC 3.6.1.-). Catalysed by ADP-ribose diphosphatase: HCG51_19430, HCG51_21475.

Name of this pathway: Riboflavin metabolism - Tolypothrix sp. PCC 7910
KEGG pathway toq00740
Class: Metabolism > Metabolism of cofactors and vitamins

[Modules complete in this genome]
* Riboflavin biosynthesis, plants and bacteria, GTP => riboflavin/FMN/FAD (M00125)
